One subsystem of Lactobacillus silagincola strain IWT5 (Tjmoutinho/Lactobacillus), a genome-scale metabolic model of Secundilactobacillus silagincola: 3 reactions and 3 genes.
The model file names no subsystems; reactions are grouped by the subsystem or pathway that their identifiers have in BiGG, VMH, KEGG or MetaCyc, so a group may be only a fragment of its pathway.

reaction | equation | compartment | EC | gene rule | PMID
glutamate racemase | L-Glutamate ⇌ D-Glutamate | cytosol | 5.1.1.3 | 1714681_._3_._peg_._1901 or 1714681_._3_._peg_._492 | -
UDP-N-acetylmuramoyl-L-alanine:D-glutamate ligase(ADP-forming) | ATP + D-Glutamate + UDP-N-acetylmuramoyl-L-alanine → ADP + Phosphate + H+ + UDP-N-acetylmuramoyl-L-alanyl-D-glutamate | cytosol | 6.3.2.9 | 1714681_._3_._peg_._1611 | -
UDP-N-acetylmuramate:L-alanine ligase (ADP-forming) | ATP + L-Alanine + UDP-MurNAc → ADP + Phosphate + H+ + UDP-N-acetylmuramoyl-L-alanine | cytosol | 6.3.2.8 | - | -

Genes: 1714681_._3_._peg_._1611, 1714681_._3_._peg_._1901, 1714681_._3_._peg_._492

Subsystem: D-Glutamine and D-glutamate metabolism